A KEGG organism pathway
Organism: Streptococcus didelphis (Prokaryotes > Bacteria > Bacilli > Streptococcus)
Derived from the reference map by orthology, which does not show that the pathway is active here.
Only part of this genome's gene assignments is listed here.

[Reactions]
* Acetyl-CoA <=> Acetyl phosphate. Acetyl-CoA + Orthophosphate <=> CoA + Acetyl phosphate (R00230, EC 2.3.1.8). Catalysed by phosphate acetyltransferase: pta (N1495_05495).
* L-Alanine <=> Pyruvate. L-Alanine + NAD+ + H2O <=> Pyruvate + Ammonia + NADH + H+ (R00396, EC 1.4.1.1). Catalysed by alanine dehydrogenase: ald (N1495_04280).

This pathway is Taurine and hypotaurine metabolism - Streptococcus didelphis.
KEGG pathway sdid00430
Class: Metabolism > Metabolism of other amino acids

[Modules complete in this genome]
* Phosphate acetyltransferase-acetate kinase pathway, acetyl-CoA => acetate (M00579)
